Oxidoreductases: acting on the CH-NH group of donors (EC 1.5) in the metabolic network seed_Seed208964_1 of Pseudomonas aeruginosa (strain ATCC 15692 / DSM 22644 / CIP 104116 / JCM 14847 / LMG 12228 / 1C / PRS 101 / PAO1)

- L-Proline:NADP+ 5-oxidoreductase (rxn00931): L-proline + NADP(+) <=> (S)-1-pyrroline-5-carboxylate + NADPH + 2 H(+) [cytoplasm]. Genes: peg.394. EC 1.5.1.2
- L-Proline:NAD+ 5-oxidoreductase (rxn00929): L-proline + NAD(+) <=> NADH + (S)-1-pyrroline-5-carboxylate + 2 H(+) [cytoplasm]. Genes: peg.394. EC 1.5.1.2
- sarcosine:oxygen oxidoreductase (demethylating) (rxn00433): sarcosine + O2 + H2O => formaldehyde + glycine + H2O2 [cytoplasm]. Genes: peg.1489 or (peg.5413 and peg.5415 and peg.5416). EC 1.5.3.1
- L-Pipecolate:oxygen 1,6-oxidoreductase (rxn01580): L-pipecolate + O2 => H(+) + H2O2 + L-1-piperideine-6-carboxylate [cytoplasm]. Genes: peg.1029. EC 1.5.3.7
- 5-methyltetrahydrofolate:NAD+ oxidoreductase (rxn04954): NADH + (6R)-5,10-methylene-5,6,7,8-tetrahydrofolate + H(+) <=> (6S)-5-methyl-5,6,7,8-tetrahydrofolate + NAD(+) [cytoplasm]. Genes: peg.431. EC 1.5.1.54
- 5-methyltetrahydrofolate:NADP+ oxidoreductase (rxn00910): (6R)-5,10-methylene-5,6,7,8-tetrahydrofolate + NADPH + H(+) <=> (6S)-5-methyl-5,6,7,8-tetrahydrofolate + NADP(+) [cytoplasm]. Genes: peg.431. EC 1.5.1.53, 1.5.1.20
- trans-4-Hydroxy-L-proline:(acceptor) oxidoreductase (rxn02359): FADH2 + 3 H(+) + (3R,5S)-1-pyrroline-3-hydroxy-5-carboxylate <=> FAD + trans-4-hydroxy-L-proline [cytoplasm]. Genes: peg.783. EC 1.5.-.-
- 5,10-methylenetetrahydrofolate:NADP+ oxidoreductase (rxn00907): (6R)-5,10-methylene-5,6,7,8-tetrahydrofolate + NADP(+) <=> (6R)-5,10-methenyltetrahydrofolate + NADPH [cytoplasm]. Genes: peg.1797. EC 1.5.1.5
- 5,6,7,8-tetrahydrofolate:NADP+ oxidoreductase (rxn00686): (6S)-5,6,7,8-tetrahydrofolate + NADP(+) <=> NADPH + H(+) + 7,8-dihydrofolate [cytoplasm]. Genes: peg.3437 or peg.351. EC 1.5.1.3
- L-Pipecolate:(acceptor) 1,6-oxidoreductase (rxn01581): FADH2 + 3 H(+) + L-1-piperideine-6-carboxylate <=> FAD + L-pipecolate [cytoplasm]. Genes: peg.1028. EC 1.5.99.3
- Proline dehydrogenase (rxn09188): FADH2 + (S)-1-pyrroline-5-carboxylate + 3 H(+) <=> L-proline + FAD [cytoplasm]. Genes: peg.783. EC 1.5.-.-, 1.5.8, 1.5.99.8
- FMNH2:NADP+ oxidoreductase (rxn03975): FMN + NADPH => FMNH2 + NADP(+) + H(+) [cytoplasm]. Genes: peg.2357 or peg.3446. EC 1.5.1.38
- FMNH2:NAD+ oxidoreductase (rxn03974): NADH + FMN => FMNH2 + NAD(+) + H(+) [cytoplasm]. Genes: peg.2357 or peg.3446. EC 1.5.1.41
- L-Pipecolate:NADP+ 2-oxidoreductase (rxn01579): NADP(+) + L-pipecolate <=> NADPH + H(+) + Delta(1)-piperideine-2-carboxylate [cytoplasm]. Genes: peg.1253. EC 1.5.1.21
- L-Pipecolate:NAD+ 2-oxidoreductase (rxn01578): NADH + H(+) + Delta(1)-piperideine-2-carboxylate <=> NAD(+) + L-pipecolate [cytoplasm]. Genes: peg.1253. EC 1.5.1.1, 1.5.1.21, 1.5.1.49
- dihydrofolate:NADP+ oxidoreductase (rxn01602): NADP(+) + 7,8-dihydrofolate <=> NADPH + H(+) + folate [cytoplasm]. Genes: peg.3437 or peg.351. EC 1.5.1.3
